Glycolysis in Candidatus Electronema aureum

Class: Carbohydrate degradation. Proteins placed by automatic annotation (unreviewed entries).

Sub-pathway: D-glyceraldehyde 3-phosphate and glycerone phosphate from D-glucose
Step 2 of 4: glucose-6-phosphate isomerase (EC 5.3.1.9). Genes: pgi (CDV28_10688, A0A521G3I6)
  alpha-D-glucose 6-phosphate = beta-D-fructose 6-phosphate [RHEA:11816]
Step 3 of 4: 6-phosphofructokinase (EC 2.7.1.11). Genes: pfkA (CDV28_10676, A0A521G3Q9)
  beta-D-fructose 6-phosphate + ATP = beta-D-fructose 1,6-bisphosphate + ADP + H(+) [RHEA:16109]

Sub-pathway: pyruvate from D-glyceraldehyde 3-phosphate
Step 2 of 5: phosphoglycerate kinase (EC 2.7.2.3). Genes: pgk (CDV28_13914, A0A521FZE5)
  (2R)-3-phosphoglycerate + ATP = (2R)-3-phospho-glyceroyl phosphate + ADP [RHEA:14801]
Step 3 of 5: phosphoglycerate mutase (2,3-diphosphoglycerate-dependent) (EC 5.4.2.11); phosphoglycerate mutase (2,3-diphosphoglycerate-independent) (EC 5.4.2.12). Genes: gpmI (CDV28_10824, A0A521G2P0)
  (2R)-2-phosphoglycerate = (2R)-3-phosphoglycerate [RHEA:15901]

Not placed at a step:
Other members. Genes: CDV28_13322 (A0A521G080)
